Protein biosynthesis > organelle machinery > plastidial ribosome biogenesis > large ribosomal subunit proteome > component uL29c
Marchantia polymorpha, MapMan bin assignment (MapMan store resource 538)

Identifier: 17.6.2.2.25
Parent bin: Protein biosynthesis > organelle machinery > plastidial ribosome biogenesis > large ribosomal subunit proteome

Genes assigned to this bin (1):
- mapoly0011s0026
